Organism: Mycobacterium heckeshornense. Proteins placed by automatic annotation (unreviewed entries).

Sub-pathway: CoA from (R)-pantothenate
Step 1 of 5: pantothenate kinase (EC 2.7.1.33). Genes: coaA (MHEC_11650, A0A2G8B9E2), coaX (MHEC_04030, A0A2G8BF64)
  (R)-pantothenate + ATP = (R)-4'-phosphopantothenate + ADP + H(+) [RHEA:16373]
Step 3 of 5: phosphopantothenoylcysteine decarboxylase (EC 4.1.1.36); phosphopantothenate--cysteine ligase (CTP) (EC 6.3.2.5). Genes: coaBC (MHEC_29630, A0A2G8B362)
  N-[(R)-4-phosphopantothenoyl]-L-cysteine + H(+) = (R)-4'-phosphopantetheine + CO2 [RHEA:16793]
  (R)-4'-phosphopantothenate + L-cysteine + CTP = N-[(R)-4-phosphopantothenoyl]-L-cysteine + CMP + diphosphate + H(+) [RHEA:19397]
Step 4 of 5: pantetheine-phosphate adenylyltransferase (EC 2.7.7.3). Genes: coaD (MHEC_34340, A0A2G8BAG1)
  (R)-4'-phosphopantetheine + ATP + H(+) = 3'-dephospho-CoA + diphosphate [RHEA:19801]
Step 5 of 5: dephospho-CoA kinase (EC 2.7.1.24). Genes: coaE (MHEC_25160, A0A2I3ENI8)
  3'-dephospho-CoA + ATP = ADP + CoA + H(+) [RHEA:18245]

Pathway: coenzyme A biosynthesis (cofactor biosynthesis) in Mycobacterium heckeshornense.
